L-cysteine biosynthesis in Neisseria shayeganii 871

Class: Amino-acid biosynthesis. Proteins placed by automatic annotation (unreviewed entries).

Sub-pathway: L-cysteine from L-serine
Step 1 of 2: serine O-acetyltransferase (EC 2.3.1.30). Genes: cysE (HMPREF9371_1671, G4CJ82)
  L-serine + acetyl-CoA = O-acetyl-L-serine + CoA [RHEA:24560]
Step 2 of 2: cysteine synthase (EC 2.5.1.47). Genes: cysK (HMPREF9371_1052, G4CHG3)
  O-acetyl-L-serine + hydrogen sulfide = L-cysteine + acetate [RHEA:14829]
